A KEGG organism pathway
Organism: Sphingomonas daechungensis (Prokaryotes > Bacteria > Alphaproteobacteria > Sphingomonas)
Genes are placed on KEGG's reference pathway by orthology. The organism may not use every step.
Only part of this genome's gene assignments is listed here.

[Reactions]
* Palmitoyl-CoA => trans-Hexadec-2-enoyl-CoA. Palmitoyl-CoA + FAD <=> trans-Hexadec-2-enoyl-CoA + FADH2 (R01279, EC 1.3.8.7). Catalysed by acyl-CoA dehydrogenase: H9L15_14505.
* trans-Hexadec-2-enoyl-CoA <=> (S)-3-Hydroxyhexadecanoyl-CoA. (S)-3-Hydroxyhexadecanoyl-CoA <=> trans-Hexadec-2-enoyl-CoA + H2O (R04738, EC 4.2.1.17). Catalysed by enoyl-CoA hydratase: H9L15_07915.
* Tetradecanoyl-CoA => trans-Tetradec-2-enoyl-CoA. Tetradecanoyl-CoA + FAD <=> trans-Tetradec-2-enoyl-CoA + FADH2 (R03990, EC 1.3.8.7). Catalysed by acyl-CoA dehydrogenase: H9L15_14505.
* trans-Tetradec-2-enoyl-CoA <=> (S)-3-Hydroxytetradecanoyl-CoA. (S)-3-Hydroxytetradecanoyl-CoA <=> trans-Tetradec-2-enoyl-CoA + H2O (R04740, EC 4.2.1.17). Catalysed by enoyl-CoA hydratase: H9L15_07915.
* Lauroyl-CoA => 2-trans-Dodecenoyl-CoA. Lauroyl-CoA + FAD <=> 2-trans-Dodecenoyl-CoA + FADH2 (R03857, EC 1.3.8.7). Catalysed by acyl-CoA dehydrogenase: H9L15_14505.
* 2-trans-Dodecenoyl-CoA <=> (S)-3-Hydroxydodecanoyl-CoA. (S)-3-Hydroxydodecanoyl-CoA <=> 2-trans-Dodecenoyl-CoA + H2O (R04170, EC 4.2.1.17). Catalysed by enoyl-CoA hydratase: H9L15_07915.
* Decanoyl-CoA => trans-Dec-2-enoyl-CoA. Decanoyl-CoA + FAD <=> trans-Dec-2-enoyl-CoA + FADH2 (R04754, EC 1.3.8.7). Catalysed by acyl-CoA dehydrogenase: H9L15_14505.
* trans-Dec-2-enoyl-CoA <=> (S)-Hydroxydecanoyl-CoA. (S)-Hydroxydecanoyl-CoA <=> trans-Dec-2-enoyl-CoA + H2O (R04744, EC 4.2.1.17). Catalysed by enoyl-CoA hydratase: H9L15_07915.
* Octanoyl-CoA => trans-Oct-2-enoyl-CoA. Octanoyl-CoA + FAD <=> trans-Oct-2-enoyl-CoA + FADH2 (R03777, EC 1.3.8.7). Catalysed by acyl-CoA dehydrogenase: H9L15_14505.
* trans-Oct-2-enoyl-CoA <=> (S)-3-Hydroxyoctanoyl-CoA. (S)-3-Hydroxyoctanoyl-CoA <=> trans-Oct-2-enoyl-CoA + H2O (R04746, EC 4.2.1.17). Catalysed by enoyl-CoA hydratase: H9L15_07915.
* Hexanoyl-CoA => trans-Hex-2-enoyl-CoA. Hexanoyl-CoA + FAD <=> trans-Hex-2-enoyl-CoA + FADH2 (R04751, EC 1.3.8.7). Catalysed by acyl-CoA dehydrogenase: H9L15_14505.
* trans-Hex-2-enoyl-CoA <=> (S)-Hydroxyhexanoyl-CoA. (S)-Hydroxyhexanoyl-CoA <=> trans-Hex-2-enoyl-CoA + H2O (R04749, EC 4.2.1.17). Catalysed by enoyl-CoA hydratase: H9L15_07915.
* 3-Oxohexanoyl-CoA <=> Butanoyl-CoA + Acetyl-CoA. Acetyl-CoA + Butanoyl-CoA <=> CoA + 3-Oxohexanoyl-CoA (R01177, EC 2.3.1.9). Catalysed by acetyl-CoA C-acetyltransferase: H9L15_12515, H9L15_13140.
* Butanoyl-CoA => Crotonoyl-CoA. Butanoyl-CoA + FAD <=> FADH2 + Crotonoyl-CoA (R01175, EC 1.3.8.7). Catalysed by acyl-CoA dehydrogenase: H9L15_14505.
* Crotonoyl-CoA <=> (S)-3-Hydroxybutanoyl-CoA. (S)-3-Hydroxybutanoyl-CoA <=> Crotonoyl-CoA + H2O (R03026, EC 4.2.1.17). Catalysed by enoyl-CoA hydratase: H9L15_07915.
* Acetoacetyl-CoA <=> Acetyl-CoA. 2 Acetyl-CoA <=> CoA + Acetoacetyl-CoA (R00238, EC 2.3.1.9). Catalysed by acetyl-CoA C-acetyltransferase: H9L15_12515, H9L15_13140.
* Hexadecanoic acid <=> Palmitoyl-CoA. ATP + Hexadecanoic acid + CoA <=> AMP + Palmitoyl-CoA + Diphosphate (R01280, EC 6.2.1.3). Catalysed by long-chain-fatty-acid---CoA ligase: H9L15_06950.
* Glutaryl-CoA => Crotonoyl-CoA. Glutaryl-CoA + FAD <=> FADH2 + Crotonoyl-CoA + CO2 (R02487, EC 1.3.8.6). Catalysed by glutaryl-CoA dehydrogenase: H9L15_10440.
* Primary alcohol <=> Aldehyde. Primary alcohol + NAD+ <=> Aldehyde + NADH + H+ (R00623, EC 1.1.1.1). Catalysed by S-(hydroxymethyl)glutathione dehydrogenase / alcohol dehydrogenase: H9L15_16215.
* Oxidized rubredoxin => Reduced rubredoxin. 2 Reduced rubredoxin + NAD+ + H+ <=> 2 Oxidized rubredoxin + NADH (R02000, EC 1.18.1.3). Catalysed by 3-phenylpropionate/trans-cinnamate dioxygenase ferredoxin reductase component: H9L15_09765.

Name of this pathway: Fatty acid degradation - Sphingomonas daechungensis
KEGG pathway sdh00071
Class: Metabolism > Lipid metabolism

[Modules complete in this genome]
* beta-Oxidation, acyl-CoA synthesis (M00086)
